Pyrimidine catabolism in Bacteroides cellulosilyticus ERR2221108
Subsystem of AGORA2 Bacteroides cellulosilyticus ERR2221108, a genome-scale metabolic model of Bacteroides cellulosilyticus ERR2221108, version 2.01. It holds 11 reactions and 8 genes.

reaction | equation | compartment | EC | gene rule | PMID
DCMP Deaminase | dCMP + H2O + H+ <-> dUMP + Ammonium | cytosol | 3.5.4.12 | ERR2221108.contigs.RAST.CDS.3265 | -
5-Nucleotidase (dUMP) | dUMP + H2O -> Deoxyuridine + phosphate | cytosol | 3.1.3.5, 3.1.3.89 | (ERR2221108.contigs.RAST.CDS.2303 or ERR2221108.contigs.RAST.CDS.2302 or ERR2221108.contigs.RAST.CDS.406) or ERR2221108.contigs.RAST.CDS.94 | -
Dihydrouracil Dehydrogenase (NADP) | 5,6-dihydrouracil + NADP+ <-> H+ + NADPH + uracil | cytosol | 1.3.1.2 | ERR2221108.contigs.RAST.CDS.3893 | -
Dihydrothymin Dehydrogenase (NADP) | 5,6-dihydrothymine + NADP+ <-> H+ + NADPH + Thymine | cytosol | 1.3.1.2 | ERR2221108.contigs.RAST.CDS.3893 | -
DUTP Diphosphatase | dUTP + H2O -> dUMP + H+ + Diphosphate | cytosol | 3.6.1.-, 3.6.1.23, 3.6.1.9 | ERR2221108.contigs.RAST.CDS.5107 | -
5-Nucleotidase (UMP) | H2O + UMP -> phosphate + Uridine | cytosol | 3.1.3.5 | ERR2221108.contigs.RAST.CDS.406 or ERR2221108.contigs.RAST.CDS.2302 or ERR2221108.contigs.RAST.CDS.2303 | -
5-Nucleotidase (dCMP) | dCMP + H2O -> Deoxycytidine + phosphate | cytosol | 3.1.3.5, 3.1.3.89 | ERR2221108.contigs.RAST.CDS.2303 or ERR2221108.contigs.RAST.CDS.406 or ERR2221108.contigs.RAST.CDS.2302 | -
Deoxycytidine Deaminase | Deoxycytidine + H2O + H+ -> Deoxyuridine + Ammonium | cytosol | 3.5.4.5 | ERR2221108.contigs.RAST.CDS.1419 | -
5-Nucleotidase (CMP) | CMP + H2O -> Cytidine + phosphate | cytosol | 3.1.3.5, 3.1.3.91 | ERR2221108.contigs.RAST.CDS.406 or ERR2221108.contigs.RAST.CDS.2302 or ERR2221108.contigs.RAST.CDS.2303 | -
Cytidine Deaminase | Cytidine + H2O + H+ -> Ammonium + Uridine | cytosol | 3.5.4.5 | ERR2221108.contigs.RAST.CDS.1419 | -
5-Nucleotidase (dTMP) | dTMP + H2O -> phosphate + Thymidine | cytosol | 3.1.3.35, 3.1.3.5, 3.1.3.89 | ERR2221108.contigs.RAST.CDS.2302 or ERR2221108.contigs.RAST.CDS.406 or ERR2221108.contigs.RAST.CDS.2303 | -